External stimuli response > drought > stomatal closure signalling > calcium sensor (CAS)
Cardamine hirsuta, MapMan bin assignment (PLAZA 5.0)

Identifier: 26.5.1.2
Parent bin: External stimuli response > drought > stomatal closure signalling

Genes assigned to this bin (1):
- CARHR190470
